# RNA processing > organelle machinery > RNA modification > rRNA methylation

Organism: Ceratophyllum demersum
Source: MapMan bin assignment (PLAZA 5.0)

RNA processing > organelle machinery > RNA modification > rRNA methylation > rRNA methyltransferase (CMAL) (1):
- CDE06G0577

Identifier: 16.11.3.2
Parent bin: RNA processing > organelle machinery > RNA modification
Child terms with annotated genes: RNA processing > organelle machinery > RNA modification > rRNA methylation > rRNA methyltransferase (CMAL) (1)
